A KEGG organism pathway
Organism: Octadecabacter antarcticus (Prokaryotes > Bacteria > Alphaproteobacteria > Octadecabacter)
Projected from a reference pathway through KEGG orthologs, so not all of it need apply to this organism.

## Genes
nth (OAN307_c06540): endonuclease III [K10773; EC 3.2.2.-, 4.2.99.18]
mutY (OAN307_c47140): A/G-specific adenine glycosylase MutY [K03575; EC 3.2.2.31]
mutM (OAN307_c48760): formamidopyrimidine-DNA glycosylase MutM [K10563; EC 3.2.2.23, 4.2.99.18]
OAN307_c22680: HhH-GPD superfamily base excision DNA repair protein [K01247; EC 3.2.2.21]
tag (OAN307_c01580): DNA-3-methyladenine glycosylase 1 [K01246; EC 3.2.2.20]
OAN307_c01970: uracil DNA glycosylase family protein [K21929; EC 3.2.2.27]
OAN307_c27500: putative exodeoxyribonuclease III [K01142; EC 3.1.11.2]
OAN307_c47460: putative exodeoxyribonuclease III [K01142; EC 3.1.11.2]
polA (OAN307_c06630): DNA polymerase I [K02335; EC 2.7.7.7]
OAN307_c11170: putative single-stranded-DNA-specific exonuclease [K07462; EC 3.1.-.-]
ligA (OAN307_c23890): DNA ligase LigA [K01972; EC 6.5.1.2]

Name of this pathway: Base excision repair - Octadecabacter antarcticus
KEGG pathway oat03410
Class: Genetic Information Processing > Replication and repair

Base excision repair (BER) is the predominant DNA damage repair pathway for the processing of small base lesions, derived from oxidation and alkylation damages. BER is normally defined as DNA repair initiated by lesion-specific DNA glycosylases and completed by either of the two sub-pathways: short-patch BER where only one nucleotide is replaced and long-patch BER where 2-13 nucleotides are replaced. Each sub-pathway of BER relies on the formation of protein complexes that assemble at the site of the DNA lesion and facilitate repair in a coordinated fashion. This process of complex formation appears to provide an increase in specificity and efficiency to the BER pathway, thereby facilitating the maintenance of genome integrity by preventing the accumulation of highly toxic repair intermediates.
